Organism: Ferrimonas lipolytica. Proteins placed by automatic annotation (unreviewed entries).

Sub-pathway: acetoacetate and fumarate from L-phenylalanine
Step 1 of 6: phenylalanine 4-monooxygenase (EC 1.14.16.1). Genes: HER31_02305 (A0A6H1UDF3)
  (6R)-L-erythro-5,6,7,8-tetrahydrobiopterin + L-phenylalanine + O2 = (4aS,6R)-4a-hydroxy-L-erythro-5,6,7,8-tetrahydrobiopterin + L-tyrosine [RHEA:20273]

Pathway: L-phenylalanine degradation (amino-acid degradation) in Ferrimonas lipolytica.
